A KEGG organism pathway
Organism: Pseudodesulfovibrio aespoeensis (Prokaryotes > Bacteria > Thermodesulfobacteriota > Pseudodesulfovibrio)
The steps and any description are KEGG's general ones. This genome's genes are matched to them by orthology.

[Reaction sequence 1]
(1) Octanoyl-[acp] => [Lipoyl-carrier protein E2]-N6-octanoyl-L-lysine. Octanoyl-[acp] + Lipoyl-carrier protein E2 <=> [Lipoyl-carrier protein E2]-N6-octanoyl-L-lysine + Acyl-carrier protein (R12427, EC 2.3.1.181). Catalysed by lipoyl(octanoyl) transferase: Daes_2302.
(2) [Lipoyl-carrier protein E2]-N6-octanoyl-L-lysine => Enzyme N6-(dihydrolipoyl)lysine. [Lipoyl-carrier protein E2]-N6-octanoyl-L-lysine + [Fe-S] cluster scaffold protein carrying a [4Fe-4S]2+ cluster + 2 S-Adenosyl-L-methionine + 2 Reduced [2Fe-2S] ferredoxin + 8 H+ <=> Enzyme N6-(dihydrolipoyl)lysine + [Fe-S] cluster scaffold protein + 2 Hydrogen sulfide + 4 Fe2+ + 2 L-Methionine + 2 5'-Deoxyadenosine + 2 Oxidized [2Fe-2S] ferredoxin (R12423, EC 2.8.1.8). Catalysed by lipoyl synthase: Daes_2303.
(3) From the substrate of step 1: Octanoyl-[acp] => [Glycine cleavage system H]-N6-octanoyl-L-lysine. Octanoyl-[acp] + Glycine cleavage system H <=> [Glycine cleavage system H]-N6-octanoyl-L-lysine + Acyl-carrier protein (R12428, EC 2.3.1.181). Catalysed by lipoyl(octanoyl) transferase: Daes_2302.
(4) [Glycine cleavage system H]-N6-octanoyl-L-lysine => Dihydrolipoylprotein. [Glycine cleavage system H]-N6-octanoyl-L-lysine + [Fe-S] cluster scaffold protein carrying a [4Fe-4S]2+ cluster + 2 S-Adenosyl-L-methionine + 2 Reduced [2Fe-2S] ferredoxin + 8 H+ <=> Dihydrolipoylprotein + [Fe-S] cluster scaffold protein + 2 Hydrogen sulfide + 4 Fe2+ + 2 L-Methionine + 2 5'-Deoxyadenosine + 2 Oxidized [2Fe-2S] ferredoxin (R12424, EC 2.8.1.8). Catalysed by lipoyl synthase: Daes_2303.

[Reaction sequence 2]
(1) Glycine + Lipoylprotein <=> [Protein]-S8-aminomethyldihydrolipoyllysine + CO2 (R03425, EC 1.4.4.2). Catalysed by glycine cleavage system P protein (glycine dehydrogenase) subunit 1: Daes_2163; glycine cleavage system P protein (glycine dehydrogenase) subunit 2: Daes_2164.
(2) [Protein]-S8-aminomethyldihydrolipoyllysine + Tetrahydrofolate <=> Dihydrolipoylprotein + 5,10-Methylenetetrahydrofolate + Ammonia (R04125, EC 2.1.2.10). Catalysed by glycine cleavage system T protein (aminomethyltransferase): Daes_1564.
(3) Dihydrolipoylprotein <=> Lipoylprotein. Dihydrolipoylprotein + NAD+ <=> Lipoylprotein + NADH + H+ (R03815, EC 1.8.1.4). Catalysed by dihydrolipoyl dehydrogenase: Daes_2165.
(4) From the substrate of step 2: Glycine + Tetrahydrofolate => Ammonia + 5,10-Methylenetetrahydrofolate. Glycine + Tetrahydrofolate + NAD+ <=> 5,10-Methylenetetrahydrofolate + Ammonia + CO2 + NADH + H+ (R01221, EC 1.4.1.27). Catalysed by glycine cleavage system P protein (glycine dehydrogenase) subunit 1: Daes_2163; glycine cleavage system P protein (glycine dehydrogenase) subunit 2: Daes_2164; dihydrolipoyl dehydrogenase: Daes_2165; glycine cleavage system T protein (aminomethyltransferase): Daes_1564; glycine cleavage system H protein: Daes_2162.

[Further reactions]
  Enzyme N6-(dihydrolipoyl)lysine <=> Enzyme N6-(lipoyl)lysine. Enzyme N6-(dihydrolipoyl)lysine + NAD+ <=> Enzyme N6-(lipoyl)lysine + NADH + H+ (R07618, EC 1.8.1.4). Catalysed by dihydrolipoyl dehydrogenase: Daes_2165.

Name of this pathway: Lipoic acid metabolism - Pseudodesulfovibrio aespoeensis
KEGG pathway das00785
Class: Metabolism > Metabolism of cofactors and vitamins

[Modules complete in this genome]
  Glycine cleavage system (M00621)
  Pyruvate oxidation, pyruvate => acetyl-CoA (M00307)
  Lipoic acid biosynthesis, plants and bacteria, octanoyl-ACP => dihydrolipoyl-E2/H (M00881)
